Adenosylcobalamin biosynthesis in Hydrogenophaga pseudoflava

Class: Cofactor biosynthesis. Proteins placed by automatic annotation (unreviewed entries).

Sub-pathway: cob(II)yrinate a,c-diamide from precorrin-2 (aerobic route)
Step 1 of 10: precorrin-2 C(20)-methyltransferase (EC 2.1.1.130). Genes: cbiL (HPF_17620, A0A4P6X4P1)
  precorrin-2 + S-adenosyl-L-methionine = precorrin-3A + S-adenosyl-L-homocysteine + H(+) [RHEA:16841]

Sub-pathway: cob(II)yrinate a,c-diamide from sirohydrochlorin (anaerobic route)
Step 6 of 10: cobalt-precorrin-5B (C(1))-methyltransferase (EC 2.1.1.195). Genes: cbiD (HPF_17630, A0A4P6X0G9)
  Co-precorrin-5B + S-adenosyl-L-methionine = Co-precorrin-6A + S-adenosyl-L-homocysteine [RHEA:26285]

Sub-pathway: adenosylcobalamin from cob(II)yrinate a,c-diamide
Step 2 of 7: corrinoid adenosyltransferase (EC 2.5.1.17). Genes: btuR (HPF_10130, A0A4P6X028)
  2 cob(II)yrinate a,c diamide + reduced [electron-transfer flavoprotein] + 2 ATP = 2 adenosylcob(III)yrinate a,c-diamide + 2 triphosphate + oxidized [electron-transfer flavoprotein] + 3 H(+) [RHEA:11528]
  2 cob(II)alamin + reduced [electron-transfer flavoprotein] + 2 ATP = 2 adenosylcob(III)alamin + 2 triphosphate + oxidized [electron-transfer flavoprotein] + 3 H(+) [RHEA:28671]
Step 5 of 7: adenosylcobinamide-phosphate guanylyltransferase (EC 2.7.7.62); adenosylcobinamide kinase (EC 2.7.1.156). Genes: cobP (HPF_10110, A0A4P6X2S1)
  adenosylcob(III)inamide phosphate + GTP + H(+) = adenosylcob(III)inamide-GDP + diphosphate [RHEA:22712]
  adenosylcob(III)inamide + GTP = adenosylcob(III)inamide phosphate + GDP + H(+) [RHEA:15765]
  adenosylcob(III)inamide + ATP = adenosylcob(III)inamide phosphate + ADP + H(+) [RHEA:15769]
Step 7 of 7: adenosylcobinamide-GDP ribazoletransferase (EC 2.7.8.26). Genes: cobS (HPF_10160, A0A4P6X2T1)
  alpha-ribazole 5'-phosphate + adenosylcob(III)inamide-GDP = adenosylcob(III)alamin 5'-phosphate + GMP + H(+) [RHEA:23560]
  alpha-ribazole + adenosylcob(III)inamide-GDP = adenosylcob(III)alamin + GMP + H(+) [RHEA:16049]

Not placed at a step:
Other members. Genes: cobD (HPF_10140, A0A4P6WWT4), cobQ (HPF_10150, A0A4P6WZC1), cobD (HPF_17965, A0A4P6X0E9), cobL (HPF_17625, A0A4P6X305), cbiH (HPF_17610, A0A4P6X4D1), cobH (HPF_17635, A0A4P6X6X9), cbiF (HPF_17645, A0A4V1ABX9)
